# Base excision repair - Acropora digitifera (stony coral)
KEGG pathway adf03410
Organism: Acropora digitifera (stony coral) (Eukaryotes > Animals > other Eumetazoa > Cnidarians)
Genes are placed on KEGG's reference pathway by orthology. The organism may not use every step.
Class: Genetic Information Processing > Replication and repair

Genes:
- 107345521: N-glycosylase/DNA lyase-like [K03660; EC 3.2.2.-, 4.2.99.18]
- 107354658: endonuclease 8-like 1 [K10567; EC 3.2.2.-, 4.2.99.18]
- 107334956: uracil-DNA glycosylase-like [K03648; EC 3.2.2.27]
- 107358105: uracil-DNA glycosylase-like [K03648; EC 3.2.2.27]
- 107355008: single-strand selective monofunctional uracil DNA glycosylase-like [K10800; EC 3.2.2.-]
- 107355118: adenine DNA glycosylase-like [K03575; EC 3.2.2.31]
- 107355138: adenine DNA glycosylase-like [K03575; EC 3.2.2.31]
- 107330346: DNA-3-methyladenine glycosylase-like [K03652; EC 3.2.2.21]
- 107336194: methyl-CpG-binding domain protein 4-like [K10801; EC 3.2.2.-]
- 107343416: methyl-CpG-binding domain protein 4-like [K10801; EC 3.2.2.-]
- 107349925: G/T mismatch-specific thymine DNA glycosylase-like [K20813; EC 3.2.2.29]
- 107358636: G/T mismatch-specific thymine DNA glycosylase-like [K20813; EC 3.2.2.29]
- 107341267: DNA-(apurinic or apyrimidinic site) lyase-like [K10771; EC 3.1.11.2]
- 107345614: probable endonuclease 4 [K10771; EC 3.1.11.2]
- 107336894: polynucleotide 3'-phosphatase ZDP-like [K08073; EC 3.1.3.32, 2.7.1.78]
- 107337570: tyrosyl-DNA phosphodiesterase 1-like [K10862; EC 3.1.4.-]
- 107328246: DNA polymerase beta-like [K02330; EC 2.7.7.7, 4.2.99.-]
- 107331921: DNA polymerase lambda-like [K03512; EC 2.7.7.7, 4.2.99.-]
- 107331924: DNA polymerase lambda-like [K03512; EC 2.7.7.7, 4.2.99.-]
- 107342604: poly [ADP-ribose] polymerase 1-like [K24070; EC 2.4.2.30]
- 107358784: poly [ADP-ribose] polymerase 2-like [K28005; EC 2.4.2.30]
- 107329781: poly [ADP-ribose] polymerase 4-like [K10798; EC 2.4.2.-]
- 107335566: poly [ADP-ribose] polymerase 4-like [K10798; EC 2.4.2.-]
- 107331901: uncharacterized LOC107331901 [K07759; EC 3.2.1.143]
- 107336309: poly(ADP-ribose) glycohydrolase ARH3-like [K11687; EC 3.2.1.143]
- 107328896: DNA repair protein XRCC1-like [K10803]
- 107328440: DNA polymerase subunit gamma-1-like [K02332; EC 2.7.7.7]
- 107334671: DNA polymerase subunit gamma-1-like [K02332; EC 2.7.7.7]
- 107344648: glycine--tRNA ligase-like [K02333]
- 107332074: DNA ligase 3-like [K10776; EC 6.5.1.1]
- 107353214: DNA ligase 3-like [K10776; EC 6.5.1.1]
- 107346148: DNA polymerase delta catalytic subunit-like [K02327; EC 2.7.7.7]
- 107330591: DNA polymerase delta subunit 2-like [K02328]
- 107341449: DNA polymerase delta subunit 2-like [K02328]
- 107335253: DNA polymerase delta subunit 3-like [K03504]
- 107334507: DNA polymerase delta subunit 4-like [K03505]
- 107338241: DNA polymerase epsilon catalytic subunit A-like [K02324; EC 2.7.7.7]
- 107349220: DNA polymerase epsilon subunit 2-like [K02325; EC 2.7.7.7]
- 107332979: DNA polymerase epsilon subunit 3-like [K02326; EC 2.7.7.7]
- 107348451: DNA polymerase epsilon subunit 4-like [K03506; EC 2.7.7.7]
- 107350006: proliferating cell nuclear antigen-like [K04802]
- 107344085: replication factor C subunit 1-like [K10754]
- 107332606: replication factor C subunit 4-like [K10755]
- 107348729: replication factor C subunit 2-like [K10755]
- 107332751: replication factor C subunit 3-like [K10756]
- 107339497: replication factor C subunit 5-like [K10756]
- 107344478: replication factor C subunit 3-like [K10756]
- 107357411: replication factor C subunit 5-like [K10756]
- 107352736: flap endonuclease 1-like [K04799; EC 3.1.-.-]
